YME1L1: predicted functional interactions
Reactome functional interaction network. Organism: Homo sapiens.

- YME1L1 has a predicted functional interaction (classifier score) with ADCK1 (0.89), DNAJC15 (0.89), FIS1 (0.89), IMMP1L (0.89), PHB2 (0.90).